Cell cycle organisation > mitosis and meiosis > chromosome segregation > microtubule destabilizing motor protein (Kinesin-13)
Zea mays, MapMan bin assignment (PLAZA 5.0)

Identifier: 13.3.2.4
Parent bin: Cell cycle organisation > mitosis and meiosis > chromosome segregation

Genes assigned to this bin (5):
- LOC100280257 (uncharacterized LOC100280257)
- LOC100302578 (ATP binding protein)
- LOC100382371 (uncharacterized LOC100382371)
- LOC100272566 (uncharacterized LOC100272566)
- LOC103635484 (kinesin-like protein KIN-13A)
